# Amino sugar and nucleotide sugar metabolism - Acidiferrobacter sp. SPIII_3
KEGG pathway acii00520
Organism: Acidiferrobacter sp. SPIII_3 (Prokaryotes > Bacteria > other Gammaproteobacteria > Acidiferrobacter)
Projected from a reference pathway through KEGG orthologs, so not all of it need apply to this organism.
Class: Metabolism > Glycan biosynthesis and metabolism

UDP-MurNAc biosynthesis, Fru-6P => UDP-MurNAc (module M00995, complete in this genome):
(1) D-Fructose 6-phosphate => D-Glucosamine 6-phosphate. L-Glutamine + D-Fructose 6-phosphate <=> L-Glutamate + D-Glucosamine 6-phosphate (R00768, EC 2.6.1.16). Catalysed by glutamine---fructose-6-phosphate transaminase (isomerizing): glmS (C4901_16975).
(2) D-Glucosamine 6-phosphate <=> alpha-D-Glucosamine 1-phosphate. alpha-D-Glucosamine 1-phosphate <=> D-Glucosamine 6-phosphate (R02060, EC 5.4.2.10). Catalysed by phosphoglucosamine mutase: C4901_04535.
(3) alpha-D-Glucosamine 1-phosphate => N-Acetyl-alpha-D-glucosamine 1-phosphate. Acetyl-CoA + alpha-D-Glucosamine 1-phosphate <=> CoA + N-Acetyl-alpha-D-glucosamine 1-phosphate (R05332, EC 2.3.1.157). Catalysed by bifunctional UDP-N-acetylglucosamine pyrophosphorylase / glucosamine-1-phosphate N-acetyltransferase: glmU (C4901_16980).
(4) N-Acetyl-alpha-D-glucosamine 1-phosphate => UDP-N-acetyl-alpha-D-glucosamine. UTP + N-Acetyl-alpha-D-glucosamine 1-phosphate <=> Diphosphate + UDP-N-acetyl-alpha-D-glucosamine (R00416, EC 2.7.7.23). Catalysed by bifunctional UDP-N-acetylglucosamine pyrophosphorylase / glucosamine-1-phosphate N-acetyltransferase: glmU.
(5) UDP-N-acetyl-alpha-D-glucosamine => UDP-N-acetyl-3-(1-carboxyvinyl)-D-glucosamine. Phosphoenolpyruvate + UDP-N-acetyl-alpha-D-glucosamine <=> UDP-N-acetyl-3-(1-carboxyvinyl)-D-glucosamine + Orthophosphate (R00660, EC 2.5.1.7). Catalysed by UDP-N-acetylglucosamine 1-carboxyvinyltransferase: murA (C4901_03130).
(6) UDP-N-acetyl-3-(1-carboxyvinyl)-D-glucosamine => UDP-N-acetylmuramate. UDP-N-acetylmuramate + NAD+ <=> UDP-N-acetyl-3-(1-carboxyvinyl)-D-glucosamine + NADH + H+ (R03191, EC 1.3.1.98). Catalysed by UDP-N-acetylmuramate dehydrogenase: C4901_03410. Alternatively: UDP-N-acetylmuramate + NADP+ <=> UDP-N-acetyl-3-(1-carboxyvinyl)-D-glucosamine + NADPH + H+ (R03192, EC 1.3.1.98). Catalysed by UDP-N-acetylmuramate dehydrogenase: C4901_03410.

UDP-MurNAc biosynthesis, anhMurNAc => UDP-MurNAc (module M00996, complete in this genome):
(1) 1,6-Anhydro-N-acetyl-beta-muramate => N-Acetylmuramic acid 6-phosphate. ATP + 1,6-Anhydro-N-acetyl-beta-muramate + H2O <=> ADP + N-Acetylmuramic acid 6-phosphate (R12755, EC 2.7.1.170). Catalysed by anhydro-N-acetylmuramic acid kinase: C4901_14290.
(2) N-Acetylmuramic acid 6-phosphate => N-Acetylmuramate. N-Acetylmuramic acid 6-phosphate + H2O <=> N-Acetylmuramate + Orthophosphate (R11785, EC 3.1.3.105). Catalysed by N-acetyl-D-muramate 6-phosphate phosphatase: gph (C4901_04730).
(3) N-Acetylmuramate => N-Acetylmuramic acid alpha-1-phosphate. N-Acetylmuramate + ATP <=> N-Acetylmuramic acid alpha-1-phosphate + ADP (R11024, EC 2.7.1.221). Catalysed by N-acetylmuramate 1-kinase: C4901_01130.
(4) N-Acetylmuramic acid alpha-1-phosphate => UDP-N-acetylmuramate. N-Acetylmuramic acid alpha-1-phosphate + UTP <=> UDP-N-acetylmuramate + Diphosphate (R11025, EC 2.7.7.99). Catalysed by N-acetyl-alpha-D-muramate 1-phosphate uridylyltransferase: C4901_01125.

UDP-Glc biosynthesis, Glc => UDP-Glc (module M00549, complete in this genome):
(1) alpha-D-Glucose => alpha-D-Glucose 6-phosphate. ATP + alpha-D-Glucose <=> ADP + alpha-D-Glucose 6-phosphate (R01786, EC 2.7.1.2). Catalysed by glucokinase: glk (C4901_05915).
(2) alpha-D-Glucose 6-phosphate <=> D-Glucose 1-phosphate. D-Glucose 1-phosphate <=> alpha-D-Glucose 6-phosphate (R00959, EC 5.4.2.2). Catalysed by phosphomannomutase / phosphoglucomutase: C4901_04005.
(3) D-Glucose 1-phosphate <=> UDP-glucose. UTP + D-Glucose 1-phosphate <=> Diphosphate + UDP-glucose (R00289, EC 2.7.7.9). Catalysed by UTP--glucose-1-phosphate uridylyltransferase: galU (C4901_11955).

GDP-Man biosynthesis, Fru-6P => GDP-Man (module M01000, complete in this genome):
(1) D-Fructose 6-phosphate <=> D-Mannose 6-phosphate. D-Mannose 6-phosphate <=> D-Fructose 6-phosphate (R00772, EC 5.3.1.8). Catalysed by mannose-1-phosphate guanylyltransferase / mannose-6-phosphate isomerase: C4901_12020.
(2) D-Mannose 6-phosphate <=> D-Mannose 1-phosphate (R01818, EC 5.4.2.8). Catalysed by phosphomannomutase / phosphoglucomutase: C4901_04005.
(3) D-Mannose 1-phosphate <=> GDP-mannose. GTP + D-Mannose 1-phosphate <=> Diphosphate + GDP-mannose (R00885, EC 2.7.7.13). Catalysed by mannose-1-phosphate guanylyltransferase / mannose-6-phosphate isomerase: C4901_12020.

Further reactions:
- UDP-glucose => UDP-glucuronate. UDP-glucose + H2O + 2 NAD+ <=> UDP-glucuronate + 2 NADH + 2 H+ (R00286, EC 1.1.1.22). Catalysed by UDPglucose 6-dehydrogenase: C4901_01105.
- UDP-glucose <=> UDP-alpha-D-galactose (R00291, EC 5.1.3.2). Catalysed by UDP-glucose 4-epimerase: galE (C4901_05625), C4901_11765.
- UDP-N-acetyl-alpha-D-glucosamine <=> UDP-N-acetyl-D-mannosamine (R00420, EC 5.1.3.14). Catalysed by UDP-N-acetylglucosamine 2-epimerase (non-hydrolysing): C4901_15970.
- N-Acetyl-D-glucosamine => N-Acetyl-alpha-D-glucosamine 1-phosphate. N-Acetyl-D-glucosamine + ATP <=> N-Acetyl-alpha-D-glucosamine 1-phosphate + ADP (R08968, EC 2.7.1.162, 2.7.1.-). Catalysed by N-acetylmuramate 1-kinase: C4901_01130.
- Chitobiose => N-Acetyl-D-glucosamine. Chitobiose + H2O <=> 2 N-Acetyl-D-glucosamine (R00022, EC 3.2.1.52). Catalysed by beta-N-acetylhexosaminidase: C4901_09420.
- alpha-D-Glucose 6-phosphate <=> beta-D-Fructose 6-phosphate (R02740, EC 5.3.1.9). Catalysed by glucose-6-phosphate isomerase: C4901_05925.
- alpha-D-Glucose 6-phosphate <=> D-Fructose 6-phosphate (R13199, EC 5.3.1.9). Catalysed by glucose-6-phosphate isomerase: C4901_05925.
- D-Glucose 1-phosphate <=> ADP-glucose. ATP + D-Glucose 1-phosphate <=> Diphosphate + ADP-glucose (R00948, EC 2.7.7.27). Catalysed by glucose-1-phosphate adenylyltransferase: glgC (C4901_05930).
- D-Mannose => D-Mannose 6-phosphate. Protein N(pi)-phospho-L-histidine + D-Mannose <=> Protein histidine + D-Mannose 6-phosphate (R02630, EC 2.7.1.191). Catalysed by mannose PTS system EIIA component: C4901_02970.
- D-Fructose => D-Fructose 6-phosphate. ATP + D-Fructose <=> ADP + D-Fructose 6-phosphate (R00760, EC 2.7.1.4). Catalysed by fructokinase: C4901_04270.

Modules complete in this genome:
- UDP-Glc biosynthesis, Glc => UDP-Glc (M00549)
- UDP-GlcNAc biosynthesis, prokaryotes, Fru-6P => UDP-GlcNAc (M00909)
- UDP-MurNAc biosynthesis, Fru-6P => UDP-MurNAc (M00995)
- UDP-MurNAc biosynthesis, anhMurNAc => UDP-MurNAc (M00996)
- GDP-Man biosynthesis, Fru-6P => GDP-Man (M01000)
